One subsystem of Path2Models BMID000000141691, a genome-scale metabolic model of Rickettsia peacockii (strain Rustic): 22 reactions and 25 genes.
The model assigns no subsystems; reactions are grouped by the KEGG pathway of their KEGG reaction, so a group may be only a fragment of its pathway. Arrows are two-way because the pipeline did not curate directions.

1. 10-Formyltetrahydrofolate:L-methionyl-tRNA N-formyltransferase, EC 2.1.2.9
   (6S)-5,6,7,8-tetrahydrofolate + N-formylmethionyl-tRNA(fMet) <=> 10-formyltetrahydrofolate(2-) + Met-tRNA(Met)  (intracellular)
   Genes: RPR_01885

2. L-Methionine:tRNAMet ligase (AMP-forming), EC 6.1.1.10
   H(+) + diphosphate(3-) + AMP + Met-tRNA(Met) <=> ATP + L-methionine zwitterion + tRNA(Met)  (intracellular)
   Genes: RPR_06490

3. L-Cysteine:tRNA(Cys) ligase (AMP-forming), EC 6.1.1.16
   H(+) + ATP + L-cysteine zwitterion + tRNA(Cys) <=> diphosphate(3-) + AMP + L-cysteinyl-tRNA(Cys)  (intracellular)
   Genes: RPR_02660

4. L-glutamate:tRNA(Glu) ligase (AMP-forming), EC 6.1.1.17, 6.1.1.24
   ATP + L-glutamate + tRNA(Glu) <=> diphosphate(3-) + AMP + L-glutamyl-tRNA(Glu)  (intracellular)
   Genes: RPR_07085 or RPR_07255

5. Glu-tRNA(Gln):L-glutamine amido-ligase(ADP-forming), EC 6.3.5.7
   H2O + ATP + L-glutamine zwitterion + L-glutamyl-tRNA(Glu) <=> 2 H(+) + ADP + L-glutamate + Gln-tRNA(Gln) + phosphate  (intracellular)
   Genes: RPR_01250 or RPR_01255 or RPR_01260

6. Asp-tRNA(Asn):L-glutamine amido-ligase (ADP-forming), EC 6.3.5.6
   H2O + ATP + L-glutamine zwitterion + L-aspartyl-tRNA(Asn) <=> 2 H(+) + ADP + L-glutamate + Asn-tRNA(Asn) + phosphate  (intracellular)
   Genes: RPR_01250 or RPR_01255 or RPR_01260

7. L-Isoleucine:tRNA(Ile) ligase (AMP-forming), EC 6.1.1.5
   H(+) + diphosphate(3-) + AMP + L-isoleucyl-tRNA(Ile) <=> L-isoleucine zwitterion + ATP + tRNA(Ile)  (intracellular)
   Genes: RPR_07180

8. L-Histidine:tRNA(His) ligase (AMP-forming), EC 6.1.1.21
   H(+) + diphosphate(3-) + AMP + L-histidyl-tRNA(His) <=> L-histidine zwitterion + ATP + tRNA(His)  (intracellular)
   Genes: RPR_04390

9. L-Phenylalanine:tRNA(Ala) ligase (AMP-forming), EC 6.1.1.20
   H(+) + diphosphate(3-) + AMP + L-phenylalanyl-tRNA(Phe) <=> ATP + tRNA(Phe) + L-phenylalanine  (intracellular)
   Genes: RPR_05620 or RPR_05625

10. L-Arginine:tRNA(Arg) ligase (AMP-forming), EC 6.1.1.19
   2 H(+) + diphosphate(3-) + AMP + Arg-tRNA(Arg) <=> ATP + L-argininium(1+) + tRNA(Arg)  (intracellular)
   Genes: RPR_02565

11. glycine:tRNA(Gly) ligase (AMP-forming), EC 6.1.1.14
   H(+) + diphosphate(3-) + AMP + glycyl-tRNA(Gly) <=> glycine + ATP + tRNA(Gly)  (intracellular)
   Genes: RPR_07440 or RPR_07445

12. L-Aspartate:tRNA(Asp) ligase (AMP-forming), EC 6.1.1.12, 6.1.1.23
   ATP + L-aspartate(1-) + tRNA(Asp) <=> diphosphate(3-) + AMP + L-aspartyl-tRNA(Asn)  (intracellular)
   Genes: RPR_03925

13. L-Serine:tRNA(Ser) ligase (AMP-forming), EC 6.1.1.11
   H(+) + diphosphate(3-) + AMP + L-seryl-tRNA(Ser) <=> ATP + L-serine + tRNA(Ser)  (intracellular)
   Genes: RPR_04825

14. L-serine:tRNASec ligase (AMP-forming), EC 6.1.1.11
   H(+) + ATP + L-serine + tRNA(Sec) <=> diphosphate(3-) + AMP + L-seryl-tRNA(Sec)  (intracellular)
   Genes: RPR_04825

15. L-Valine:tRNAVal ligase (AMP-forming), EC 6.1.1.9
   H(+) + diphosphate(3-) + AMP + L-valyl-tRNA(Val) <=> L-valine zwitterion + ATP + tRNA(Val)  (intracellular)
   Genes: RPR_06530

16. L-Alanine:tRNA(Ala) ligase (AMP-forming), EC 6.1.1.7
   H(+) + diphosphate(3-) + AMP + Ala-tRNA(Ala) <=> ATP + L-alanine zwitterion + tRNA(Ala)  (intracellular)
   Genes: RPR_07495

17. L-Lysine:tRNALys ligase (AMP-forming), EC 6.1.1.6
   H(+) + ATP + L-lysinium(1+) + MNXM95609 <=> diphosphate(3-) + AMP + L-lysyl-tRNA(Lys)  (intracellular)
   Genes: RPR_06035

18. L-Leucine:tRNA(Leu) ligase (AMP-forming), EC 6.1.1.4
   H(+) + diphosphate(3-) + AMP + Leu-tRNA(Leu) <=> L-leucine zwitterion + ATP + tRNA(Leu)  (intracellular)
   Genes: RPR_05595

19. L-Threonine:tRNA(Thr) ligase (AMP-forming), EC 6.1.1.3
   H(+) + diphosphate(3-) + AMP + L-threonyl-tRNA(Thr) <=> L-threonine zwitterion + ATP + tRNA(Thr)  (intracellular)
   Genes: RPR_01780

20. L-Tryptophan -tRNA(Trp) ligase (AMP-forming), EC 6.1.1.2
   H(+) + diphosphate(3-) + AMP + L-tryptophyl-tRNA(Trp) <=> ATP + tRNA(Trp) + L-tryptophan zwitterion  (intracellular)
   Genes: RPR_04575

21. L-Tyrosine:tRNA(Tyr) ligase (AMP-forming), EC 6.1.1.1
   H(+) + diphosphate(3-) + AMP + L-tyrosyl-tRNA(Tyr) <=> ATP + L-tyrosine zwitterion + tRNA(Tyr)  (intracellular)
   Genes: RPR_00970

22. L-proline:tRNA(Pro) ligase (AMP-forming), EC 6.1.1.15
   H(+) + diphosphate(3-) + AMP + L-prolyl-tRNA(Pro) <=> L-proline + ATP + tRNA(Pro)  (intracellular)
   Genes: RPR_05895

Subsystem: Aminoacyl-tRNA biosynthesis